A KEGG organism pathway
Organism: Myotis lucifugus (little brown bat) (Eukaryotes > Animals > Mammals > Chiroptera)
Genes are placed on KEGG's reference pathway by orthology. The organism may not use every step.

[Genes]
ADA (102431790): adenosine deaminase isoform X1 [K01488; EC 3.5.4.4]
CD40 (102439545): tumor necrosis factor receptor superfamily member 5 [K03160]
CD40LG (102433204): CD40 ligand [K03161]
UNG (102431086): uracil-DNA glycosylase isoform X1 [K03648; EC 3.2.2.27]
IL2RG (102441989): cytokine receptor common subunit gamma [K05070]
IL7R (102426075): interleukin-7 receptor subunit alpha [K05072]
TAP1 (102421555): LOW QUALITY PROTEIN: antigen peptide transporter 1 [K05653; EC 7.4.2.14]
TAP2 (102422762): antigen peptide transporter 2 [K05654; EC 7.4.2.14]
LCK (102428805): tyrosine-protein kinase Lck isoform X1 [K05856; EC 2.7.10.2]
CD3D (102436834): T-cell surface glycoprotein CD3 delta chain isoform X1 [K06450]
CD3E (102438976): T-cell surface glycoprotein CD3 epsilon chain isoform X2 [K06451]
CD4 (102427698): T-cell surface glycoprotein CD4 [K06454]
CD8B (102431421): T-cell surface glycoprotein CD8 beta chain [K06459]
CD19 (102438786): B-lymphocyte antigen CD19 [K06465]
CD79A (102440148): B-cell antigen receptor complex-associated protein alpha chain [K06506]
102430547: immunoglobulin lambda-1 light chain [K06554]
ICOS (102438862): inducible T-cell costimulator [K06713]
IKBKG (102436137): NF-kappa-B essential modulator isoform X3 [K07210]
102418755: LOW QUALITY PROTEIN: tyrosine-protein kinase ZAP-70-like [K07360; EC 2.7.10.2]
BTK (102422436): tyrosine-protein kinase BTK [K07370; EC 2.7.10.2]
BLNK (102435832): B-cell linker protein isoform X1 [K07371]
CIITA (102440095): LOW QUALITY PROTEIN: MHC class II transactivator [K08060; EC 2.7.11.1]
RFX5 (102424630): regulatory factor X 5 [K08061]
RFXANK (102441245): regulatory factor X-associated ankyrin-containing protein [K08062]
RFXAP (102428345): regulatory factor X-associated protein [K08063]
AIRE (102433393): autoimmune regulator [K10603]
RAG1 (102437119): V(D)J recombination-activating protein 1 [K10628; EC 2.3.2.27]
DCLRE1C (102433610): DNA cross-link repair 1C protein [K10887; EC 3.1.-.-]
RAG2 (102437925): V(D)J recombination-activating protein 2 [K10988]
AICDA (102430894): single-stranded DNA cytosine deaminase [K10989; EC 3.5.4.38]
JAK3 (102428976): tyrosine-protein kinase JAK3 [K11218; EC 2.7.10.2]
ORAI1 (102418943): LOW QUALITY PROTEIN: calcium release-activated calcium channel protein 1 [K16056]

Name of this pathway: Primary immunodeficiency - Myotis lucifugus (little brown bat)
KEGG pathway mlf05340
Class: Human Diseases > Immune disease
